One subsystem of EMBL GEMs Marinobacter segnicrescens CGMCC 1 6489, a genome-scale metabolic model of Marinobacter segnicrescens CGMCC 1 6489: 10 reactions and 1 gene.
The model file names no subsystems; reactions are grouped by the subsystem or pathway that their identifiers have in BiGG, VMH, KEGG or MetaCyc, so a group may be only a fragment of its pathway.

1. 3 Hydroxyacyl ACPCoA Transacylase
   (R)-3-Hydroxydecanoyl-[acyl-carrier protein] + CoA <=> Acyl carrier protein + (R)-Hydroxydecanoyl-CoA  (cytosol)

2. 3 Hydroxyacyl ACPCoA Transacylase
   (R)-3-Hydroxydodecanoyl-[acyl-carrier protein] + CoA <=> Acyl carrier protein + (R)-3-Hydroxydodecanoyl-CoA  (cytosol)

3. 3 Hydroxyacyl ACPCoA Transacylase
   (R)-3-Hydroxytetradecanoyl-[acyl-carrier protein] + CoA <=> Acyl carrier protein + (R)-3-hydroxytetradecanoyl-coa  (cytosol)

4. 3 Hydroxyacyl ACPCoA Transacylase
   (R)-3-Hydroxyhexanoyl-[acyl-carrier protein] + CoA <=> Acyl carrier protein + (R)-Hydroxyhexanoyl-CoA  (cytosol)

5. 3 Hydroxyacyl ACPCoA Transacylase
   (R)-3-Hydroxyoctanoyl-[acyl-carrier protein] + CoA <=> Acyl carrier protein + (R)-Hydroxyoctanoyl-CoA  (cytosol)

6. 3R  3 Hydroxyacyl CoANADP oxidoreductase, EC 1.1.1.36
   3-Oxooctanoyl-CoA + H+ + NADPH <=> NADP+ + (R)-Hydroxyoctanoyl-CoA  (cytosol)
   Genes: WP_091848506.1

7. 3R  3 Hydroxyacyl CoANADP oxidoreductase, EC 1.1.1.36
   3-Oxohexanoyl-CoA + H+ + NADPH <=> NADP+ + (R)-Hydroxyhexanoyl-CoA  (cytosol)
   Genes: WP_091848506.1

8. 3R  3 Hydroxyacyl CoANADP oxidoreductase, EC 1.1.1.36
   3-Oxotetradecanoyl-CoA + H+ + NADPH <=> NADP+ + (R)-3-hydroxytetradecanoyl-coa  (cytosol)
   Genes: WP_091848506.1

9. R  Hydroxyacyl CoANADP oxidoreductase
   3-Oxododecanoyl-CoA + H+ + NADPH <=> NADP+ + (R)-3-Hydroxydodecanoyl-CoA  (cytosol)
   Genes: WP_091848506.1

10. 3R  3 Hydroxyacyl CoANADP oxidoreductase, EC 1.1.1.36
   3-Oxodecanoyl-CoA + H+ + NADPH <=> NADP+ + (R)-Hydroxydecanoyl-CoA  (cytosol)
   Genes: WP_091848506.1

Subsystem: PHAs Metabolism